# Amino acid metabolism > degradation > branched-chain amino acid > branched-chain alpha-keto acid dehydrogenase complex > E1 2-oxoisovalerate dehydrogenase subcomplex

Organism: Helianthus annuus
Source: MapMan bin assignment (PLAZA 5.0)

Amino acid metabolism > degradation > branched-chain amino acid > branched-chain alpha-keto acid dehydrogenase complex > E1 2-oxoisovalerate dehydrogenase subcomplex > subunit alpha (5):
HanXRQChr01g0018981 HanXRQChr01g0019001 HanXRQChr05g0160481 HanXRQChr05g0160501 HanXRQChr08g0232391

Amino acid metabolism > degradation > branched-chain amino acid > branched-chain alpha-keto acid dehydrogenase complex > E1 2-oxoisovalerate dehydrogenase subcomplex > subunit beta (1):
HanXRQChr14g0437161

Identifier: 4.2.7.2.1
Parent bin: Amino acid metabolism > degradation > branched-chain amino acid > branched-chain alpha-keto acid dehydrogenase complex
Child terms with annotated genes: Amino acid metabolism > degradation > branched-chain amino acid > branched-chain alpha-keto acid dehydrogenase complex > E1 2-oxoisovalerate dehydrogenase subcomplex > subunit alpha (5); Amino acid metabolism > degradation > branched-chain amino acid > branched-chain alpha-keto acid dehydrogenase complex > E1 2-oxoisovalerate dehydrogenase subcomplex > subunit beta (1)
